Malonyl-CoA biosynthesis in Fervidicella metallireducens AeB

Class: Lipid metabolism. Proteins placed by automatic annotation (unreviewed entries).

Sub-pathway: malonyl-CoA from acetyl-CoA
Step 1 of 1: biotin carboxylase (EC 6.3.4.14). Genes: Q428_05345 (A0A017RYB0)
  N(6)-biotinyl-L-lysyl-[protein] + hydrogencarbonate + ATP = N(6)-carboxybiotinyl-L-lysyl-[protein] + ADP + phosphate + H(+) [RHEA:13501]
Step 1 of 1: acetyl-CoA carboxytransferase (EC 2.1.3.15). Genes: accA (Q428_05355, A0A017RW77), accD (Q428_05350, A0A017RWF5)
  N(6)-carboxybiotinyl-L-lysyl-[protein] + acetyl-CoA = N(6)-biotinyl-L-lysyl-[protein] + malonyl-CoA [RHEA:54728]
